Ent-kaurene biosynthesis

Organism: Oryza sativa aus subgroup
Source: Plant Reactome R-OKA-1119348; GO: ent-kaurene biosynthetic process (GO:0033332)

Inferred computationally, by protein orthology, from the curated rice pathway; names of forms and residue numbers follow that pathway's proteins.

Parent pathway: Secondary metabolism

Steps:

Reaction 1: Ent-kaurene synthase
Inputs: ent-copalyl diphosphate [plastid stroma]
Outputs: PPi [chloroplast] + ent-kaur-16-ene [plastid stroma]
Catalyst: Os04t0611800-00 [chloroplast], ent-kaurene synthase activity (EC 4.2.3.19)
Where:
  ent-copalyl diphosphate = 5beta,9alpha,10alpha-labda-8(20),13-dien-15-yl diphosphate
  ent-kaur-16-ene = ent-kaurene

Genes (1): Os04t0611800-00